AGORA2 Lachnospiraceae nov ERR2230148, a genome-scale metabolic model of Lachnospiraceae nov ERR2230148: subsystems with one or two reactions
Reactions are grouped by the subsystem they have in other AGORA2 strains.

Butanoate metabolism
- crotonoyl-CoA(4-) + H+ + NADH <=> Butanoyl-CoA + NAD+ in the cytoplasm. acyl-CoA dehydrogenase (butanoyl-CoA) (EC 1.3.8.1), encoded by ERR2230148.contigs.RAST.CDS.2532 or ERR2230148.contigs.RAST.CDS.739.
- Acetoacetyl-CoA + H+ + NADPH => (S)-3-hydroxybutanoyl-CoA(4-) + NADP+ in the cytoplasm. acetoacetyl-CoA reductase reversible, encoded by ERR2230148.contigs.RAST.CDS.2533.

Glutathione metabolism
- L-cysteinylglycine + H2O => L-cysteine + Glycine in the cytoplasm. Alanyl Aminopeptidase (Cys-Gly) (EC 3.4.11.1, 3.4.11.2, 3.4.11.23, 3.4.13.-, 3.4.13.18), encoded by ERR2230148.contigs.RAST.CDS.2286 or ERR2230148.contigs.RAST.CDS.2371 or ERR2230148.contigs.RAST.CDS.2842 or ERR2230148.contigs.RAST.CDS.2990 or ERR2230148.contigs.RAST.CDS.358 or ERR2230148.contigs.RAST.CDS.1549.
- L-cysteinylglycine + L-glutamate => Reduced glutathione + H2O in the cytoplasm. Gamma-glutamyltransferase (EC 2.3.2.2), no gene assigned.

Pentose and glucuronate interconversions
- L-arabinose <=> L-Ribulose in the cytoplasm. L-arabinose isomerase (EC 5.3.1.4), encoded by ERR2230148.contigs.RAST.CDS.1424.
- L-Ribulose 5-phosphate <=> D-xylulose 5-phosphate(2-) in the cytoplasm. L-ribulose-phosphate 4-epimerase (EC 5.1.3.4), encoded by ERR2230148.contigs.RAST.CDS.1426.

Aminobenzoate degradation
- Benzamide + H2O => benzoate + Ammonium in the cytoplasm. Acylamide aminohydrolase (EC 3.5.1.4), encoded by ERR2230148.contigs.RAST.CDS.680.

Heme synthesis
- Coproporphyrinogen III + 2 H+ + O2 => 2 CO2 + 2 H2O + Protoporphyrinogen IX in the cytoplasm. Coproporphyrinogen Oxidase (O2 Required) (EC 1.3.3.3), encoded by ERR2230148.contigs.RAST.CDS.1152.
- H2O + 4 Porphobilinogen => Hydroxymethylbilane + 4 Ammonium in the cytoplasm. Hydroxymethylbilane Synthase (EC 2.5.1.61, 4.3.1.8), encoded by ERR2230148.contigs.RAST.CDS.2819.

Nucleotide sugar metabolism
- dTTP + D-Glucose 1-phosphate + H+ => dTDP-glucose(2-) + Diphosphate in the cytoplasm. Glucose-1-Phosphate Thymidylyltransferase (EC 2.7.7.24), encoded by ERR2230148.contigs.RAST.CDS.2488.
- dTDP-glucose(2-) => dTDP-4-dehydro-6-deoxy-alpha-D-glucose(2-) + H2O in the cytoplasm. DTDPglucose 4, 6-Dehydratase (EC 4.2.1.46), encoded by ERR2230148.contigs.RAST.CDS.2487.

tRNA Charging
- ATP + L-glutamate + tRNA (Glu) => AMP + L-Glutamyl-tRNA(Glu) + Diphosphate in the cytoplasm. Glutamyl-tRNA synthetase (EC 6.1.1.17), encoded by ERR2230148.contigs.RAST.CDS.3245.

Miscellaneous
- CO2 + H2O <=> H+ + Bicarbonate in the cytoplasm. Carboxylic Acid Dissociation (EC 4.2.1.1), no gene assigned.

Squalene and cholesterol synthesis
- Isopentenyl diphosphate <=> Dimethylallyl diphosphate in the cytoplasm. Isopentenyl-Diphosphate D-Isomerase (EC 5.3.3.2), encoded by ERR2230148.contigs.RAST.CDS.2263.

Unassigned
- H+ + Oxaloacetate => CO2 + Pyruvate in the cytoplasm. Oxaloacetate Decarboxylase (EC 1.1.1.38, 1.1.1.40, 4.1.1.-, 4.1.1.3), encoded by ERR2230148.contigs.RAST.CDS.2699 or ERR2230148.contigs.RAST.CDS.3140 or ERR2230148.contigs.RAST.CDS.1878 or ERR2230148.contigs.RAST.CDS.2590.
- ATP + D-glycerate => 3-Phospho-D-glycerate + ADP + H+ in the cytoplasm. ATP:(R)-Glycerate 3-Phosphotransferase Ec:2.7.1.31, encoded by ERR2230148.contigs.RAST.CDS.74 or ERR2230148.contigs.RAST.CDS.1441.

Oxidative phosphorylation
- H2O + Diphosphate => H+ + 2 phosphate in the cytoplasm. Inorganic Diphosphatase (EC 3.6.1.1), encoded by ERR2230148.contigs.RAST.CDS.493.

Selenoamino acid metabolism
- ATP + H2O + Selenide => AMP + phosphate + Selenophosphate in the cytoplasm. Selenophosphate Synthase (EC 2.7.9.3), encoded by ERR2230148.contigs.RAST.CDS.1558.

ROS detoxification
- Hydrogen peroxide + Reduced thioredoxin => 2 H2O + Oxidized thioredoxin in the cytoplasm. hydrogen peroxide reductase (thioredoxin) (EC 1.11.1.7), encoded by ERR2230148.contigs.RAST.CDS.734 or ERR2230148.contigs.RAST.CDS.2172 or ERR2230148.contigs.RAST.CDS.744.

Others
- H2O + Peptide-L-methionine + Oxidized thioredoxin <=> Peptide-L-methionine (R)-S-oxide + Reduced thioredoxin in the cytoplasm. Peptide-methionine thioredoxin-disulfide S-oxidoreductase, encoded by ERR2230148.contigs.RAST.CDS.723.

Sulfur metabolism
- H+ + NADPH + Oxidized thioredoxin <=> NADP+ + Reduced thioredoxin in the cytoplasm. Thioredoxin reductase (EC 1.8.1.9), encoded by ERR2230148.contigs.RAST.CDS.2527 or ERR2230148.contigs.RAST.CDS.733.